Biosynthesis of various plant secondary metabolites - Methylobacterium organophilum
KEGG pathway mog00999
Organism: Methylobacterium organophilum (Prokaryotes > Bacteria > Alphaproteobacteria > Methylobacterium)
Projected from a reference pathway through KEGG orthologs, so not all of it need apply to this organism.
Class: Metabolism > Biosynthesis of other secondary metabolites

## Reactions
  L-Methionine => S-Adenosyl-L-methionine. Orthophosphate + Diphosphate + S-Adenosyl-L-methionine <=> ATP + L-Methionine + H2O (R00177, EC 2.5.1.6). Catalysed by S-adenosylmethionine synthetase: metK (MMB17_13420).
  cis-beta-D-Glucosyl-2-hydroxycinnamate => cis-2-Hydroxycinnamate. cis-beta-D-Glucosyl-2-hydroxycinnamate + H2O <=> cis-2-Hydroxycinnamate + D-Glucose (R04998, EC 3.2.1.21). Catalysed by beta-glucosidase: MMB17_02425.
  3-Dehydroshikimate => 3,5-Dehydroshikimate. 3-Dehydroshikimate + NADP+ <=> 3,5-Dehydroshikimate + NADPH + H+ (R12885, EC 1.1.1.25). Catalysed by shikimate dehydrogenase: MMB17_07050, MMB17_23990.
